# RNA biosynthesis > transcriptional regulation > B3  transcription factor superfamily > transcription factor (REM)

Organism: Brachypodium distachyon
Source: MapMan bin assignment (PLAZA 5.0)

Genes assigned to this bin (11):
Bradi2g07986, Bradi4g02991, LOC100821569, LOC100822797, LOC100830076, LOC100830619, LOC100840502, LOC100841787, LOC100842118, LOC100845795, LOC104581853

Identifier: 15.5.5.2
Parent bin: RNA biosynthesis > transcriptional regulation > B3  transcription factor superfamily
